Pathway: Two-component system - Mucilaginibacter rubeus
KEGG pathway mrub02020
Organism: Mucilaginibacter rubeus (Prokaryotes > Bacteria > Bacteroidota > Mucilaginibacter)
Projected from a reference pathway through KEGG orthologs, so not all of it need apply to this organism.
Class: Environmental Information Processing > Signal transduction

Two-component signal transduction systems enable bacteria to sense, respond, and adapt to changes in their environment or in their intracellular state. Each two-component system consists of a sensor protein-histidine kinase (HK) and a response regulator (RR). In the prototypical two-component pathway, the sensor HK phosphorylates its own conserved His residue in response to a signal(s) in the environment. Subsequently, the phosphoryl group of HK is transferred onto a specific Asp residue on the RR. The activated RR can then effect changes in cellular physiology, often by regulating gene expression. Two-component pathways thus often enable cells to sense and respond to stimuli by inducing changes in transcription.

Interactions and regulation (reference wiring, genes placed by orthology):
- Orthophosphate is linked to DEO27_009720 [phoR] group (DEO27_009720 [phoR], DEO27_022265 [phoR], DEO27_028400 [phoR], DEO27_028960 [phoR], DEO27_030915 [phoR]) (relation type not given).
- Orthophosphate is linked to DEO27_009295 [senX3] (relation type not given).
- Potassium cation activates DEO27_001350 [kdpD].
- Oxygen is linked to DEO27_012045 [fixL]/DEO27_016090 [fixL] (relation type not given).

Genes:
- DEO27_002895: cytochrome oxidase subunit I [K00404; EC 7.1.1.9]
- DEO27_012080: c-type cytochrome [K00406]
- DEO27_010210: cytochrome ubiquinol oxidase subunit I [K00425; EC 7.1.1.7]
- DEO27_010215: cytochrome d ubiquinol oxidase subunit II [K00426; EC 7.1.1.7]
- DEO27_014215: protein-glutamate O-methyltransferase CheR [K00575; EC 2.1.1.80]
- DEO27_013690: acetyl-CoA C-acyltransferase [K00626; EC 2.3.1.9]
- DEO27_002100: pectin esterase [K01051; EC 3.1.1.11]
- DEO27_013190: alkaline phosphatase [K01077; EC 3.1.3.1]
- DEO27_000905: glycoside hydrolase family 5 protein [K01179; EC 3.2.1.4]
- DEO27_011235: glycoside hydrolase [K01179; EC 3.2.1.4]
- DEO27_016855: glycoside hydrolase [K01179; EC 3.2.1.4]
- DEO27_019805: glycoside hydrolase family 5 protein [K01179; EC 3.2.1.4]
- DEO27_025560: cellulase family glycosylhydrolase [K01179; EC 3.2.1.4]
- kdpA (DEO27_001335): potassium-transporting ATPase potassium-binding subunit [K01546]
- kdpB (DEO27_001340): potassium-transporting ATPase subunit KdpB [K01547; EC 7.2.2.6]
- DEO27_004125: glutamine synthetase type III [K01915; EC 6.3.1.2]
- DEO27_005025: glutamine synthetase [K01915; EC 6.3.1.2]
- DEO27_005045: glutamine synthetase [K01915; EC 6.3.1.2]
- DEO27_004675: hypothetical protein [K01991]
- DEO27_012925: polysaccharide export protein [K01991]
- DEO27_013260: sugar transporter [K01991]
- DEO27_015665: hypothetical protein [K01991]
- DEO27_018845: hypothetical protein [K01991]
- DEO27_029550: heme A synthase [K02259; EC 1.17.99.9]
- dnaA (DEO27_000005): chromosomal replication initiator protein [K02313]
- rpoN (DEO27_007425): RNA polymerase sigma-54 factor [K03092]
- DEO27_014210: chemotaxis protein CheB [K03412; EC 3.1.1.61, 3.5.1.44]
- DEO27_011560: cytochrome b/b6 domain-containing protein [K03620]
- DEO27_006870: trypsin-like serine protease [K04771; EC 3.4.21.107]
- DEO27_024805: Do family serine endopeptidase [K04771; EC 3.4.21.107]
- DEO27_000425: FecR family protein [K07165]
- DEO27_006080: DUF4974 domain-containing protein [K07165]
- DEO27_010765: DUF4974 domain-containing protein [K07165]
- DEO27_011625: DUF4974 domain-containing protein [K07165]
- DEO27_014915: FecR family protein [K07165]
- DEO27_015850: DUF4974 domain-containing protein [K07165]
- DEO27_026110: FecR family protein [K07165]
- DEO27_030770: FecR family protein [K07165]
- DEO27_031035: DUF4974 domain-containing protein [K07165]
- DEO27_009720: PAS domain S-box protein [K07636; EC 2.7.13.3]
- DEO27_022265: HAMP domain-containing histidine kinase [K07636; EC 2.7.13.3]
- DEO27_028400: HAMP domain-containing histidine kinase [K07636; EC 2.7.13.3]
- DEO27_028960: sensor histidine kinase [K07636; EC 2.7.13.3]
- DEO27_030915: HAMP domain-containing histidine kinase [K07636; EC 2.7.13.3]
- DEO27_001350: sensor protein KdpD [K07646; EC 2.7.13.3]
- DEO27_001355: cell wall metabolism sensor histidine kinase WalK [K07652; EC 2.7.13.3]
- DEO27_002885: hypothetical protein [K07652; EC 2.7.13.3]
- DEO27_010460: PAS domain S-box protein [K07652; EC 2.7.13.3]
- DEO27_008180: hypothetical protein [K07678; EC 2.7.13.3]
- DEO27_009845: HAMP domain-containing histidine kinase [K07678; EC 2.7.13.3]
- DEO27_009295: HAMP domain-containing histidine kinase [K07768; EC 2.7.13.3]
- DEO27_003130: efflux RND transporter permease subunit [K07787]
- DEO27_027710: efflux RND transporter permease subunit [K07787]
- DEO27_003135: TolC family protein [K07796]
- DEO27_027705: TolC family protein [K07796]
- DEO27_003140: HlyD family efflux transporter periplasmic adaptor subunit [K07798]
- DEO27_003145: efflux RND transporter periplasmic adaptor subunit [K07798]
- DEO27_027695: efflux RND transporter periplasmic adaptor subunit [K07798]
- DEO27_027700: HlyD family efflux transporter periplasmic adaptor subunit [K07798]
- DEO27_019650: histidine kinase [K08082; EC 2.7.13.3]
- DEO27_028870: sensor histidine kinase [K08082; EC 2.7.13.3]
- DEO27_025640: M15 family metallopeptidase [K08641; EC 3.4.13.22]
- dctA (DEO27_030090): C4-dicarboxylate transporter DctA [K11103]
- DEO27_020670: GAF domain-containing protein [K11354; EC 2.7.13.3]
- DEO27_004870: TolC family protein [K12340]
- DEO27_005840: TolC family protein [K12340]
- DEO27_006290: TolC family protein [K12340]
- DEO27_008650: TolC family protein [K12340]
- DEO27_009045: TolC family protein [K12340]
- DEO27_012975: TolC family protein [K12340]
- DEO27_017830: TolC family protein [K12340]
- DEO27_020510: TolC family protein [K12340]
- DEO27_023625: TolC family protein [K12340]
- DEO27_024920: TolC family protein [K12340]
- DEO27_026370: TolC family protein [K12340]
- DEO27_029180: TolC family protein [K12340]
- DEO27_030885: TolC family protein [K12340]
- DEO27_009730: PAS domain S-box protein [K13533; EC 2.7.13.3]
- DEO27_012010: PAS domain S-box protein [K13924; EC 2.1.1.80, 3.1.1.61]
- DEO27_012045: PAS domain S-box protein [K14986; EC 2.7.13.3]
- DEO27_016090: PAS domain S-box protein [K14986; EC 2.7.13.3]
- ccoN (DEO27_012090): cytochrome-c oxidase, cbb3-type subunit I [K15862; EC 7.1.1.9]
- DEO27_004620: polysaccharide biosynthesis tyrosine autokinase [K16692; EC 2.7.10.3]
- DEO27_012920: polysaccharide biosynthesis tyrosine autokinase [K16692; EC 2.7.10.3]
- DEO27_013265: polysaccharide biosynthesis tyrosine autokinase [K16692; EC 2.7.10.3]
- DEO27_015670: polysaccharide biosynthesis tyrosine autokinase [K16692; EC 2.7.10.3]
- DEO27_018840: polysaccharide biosynthesis tyrosine autokinase [K16692; EC 2.7.10.3]
- DEO27_009075: TonB-dependent receptor [K19611]
- DEO27_016445: TonB-dependent receptor [K19611]
- DEO27_030165: TonB-dependent receptor [K19611]
- DEO27_003615: hypothetical protein [K20483; EC 3.13.2.4]
- DEO27_015185: hypothetical protein [K20483; EC 3.13.2.4]
- DEO27_015200: hypothetical protein [K20483; EC 3.13.2.4]
- DEO27_021225: hypothetical protein [K20483; EC 3.13.2.4]
- DEO27_021660: hypothetical protein [K20483; EC 3.13.2.4]
- DEO27_028130: hypothetical protein [K20483; EC 3.13.2.4]
- DEO27_007295: response regulator [K20974; EC 2.7.13.3]
- DEO27_018090: response regulator [K20974; EC 2.7.13.3]
- DEO27_025945: low molecular weight phosphotyrosine protein phosphatase [K25307; EC 3.1.3.48]
